Organism: Wenzhouxiangella sediminis. Proteins placed by automatic annotation (unreviewed entries).

Sub-pathway: L-serine from 3-phospho-D-glycerate
Step 1 of 3: phosphoglycerate dehydrogenase (EC 1.1.1.95); 2-oxoglutarate reductase (EC 1.1.1.399). Genes: DZC52_01995 (A0A3E1KC54)
  (2R)-3-phosphoglycerate + NAD(+) = 3-phosphooxypyruvate + NADH + H(+) [RHEA:12641]
  (R)-2-hydroxyglutarate + NAD(+) = 2-oxoglutarate + NADH + H(+) [RHEA:49612]
Step 2 of 3: phosphoserine transaminase (EC 2.6.1.52). Genes: serC (DZC52_06275, A0A3E1KAR0)
  O-phospho-L-serine + 2-oxoglutarate = 3-phosphooxypyruvate + L-glutamate [RHEA:14329]
  4-(phosphooxy)-L-threonine + 2-oxoglutarate = (R)-3-hydroxy-2-oxo-4-phosphooxybutanoate + L-glutamate [RHEA:16573]

Pathway: L-serine biosynthesis (amino-acid biosynthesis) in Wenzhouxiangella sediminis.
